Nitrogen metabolism in Acetobacter papayae JCM 25143
Subsystem of EMBL GEMs Acetobacter papayae JCM 25143, a genome-scale metabolic model of Acetobacter papayae JCM 25143. It holds 10 reactions and 5 genes.
The model file names no subsystems; reactions are grouped by the subsystem or pathway that their identifiers have in BiGG, VMH, KEGG or MetaCyc, so a group may be only a fragment of its pathway.

reaction | equation | compartment | EC | gene rule | PMID
CBMKr: Carbamate kinase | ATP + CO2 + Ammonium ⇌ ADP + Carbamoyl phosphate + 2 H+ | cytosol | 2.7.2.2 | WP_025859878.1 | -
GLYCL_2: GLYCL 2 | CO2 + 5,10-Methylenetetrahydrofolate + NADH + Ammonium → Glycine + NAD+ + 5,6,7,8-Tetrahydrofolate | cytosol | 2.1.2.10 | WP_025861078.1 or WP_025861557.1 | -
H2CO3D: Carboxylic acid dissociation | CO2 + H2O ⇌ Carbonic acid | cytosol | - | WP_025860999.1 | -
NO3R1bpp: Nitrate reductase (Ubiquinol-8) | Ubiquinol-8 [cytosol] + Nitrate [periplasm] → Ubiquinone-8 [cytosol] + H2O [periplasm] + Nitrite [periplasm] | several | - | - | -
NTRIR3pp: Nitrite Reductase (Ubiquinole-8, periplasm) | 3 Ubiquinol-8 [cytosol] + 2 H+ [periplasm] + Nitrite [periplasm] → 3 Ubiquinone-8 [cytosol] + 2 H2O [periplasm] + Ammonium [periplasm] | several | - | - | -
NTRIR4pp: Nitrite Reductase (Menaquinole-8, periplasm) | 3 Menaquinol 8 [cytosol] + 2 H+ [periplasm] + Nitrite [periplasm] → 3 Menaquinone 8 [cytosol] + 2 H2O [periplasm] + Ammonium [periplasm] | several | - | - | -
NODOx: Nitric oxide dioxygenase | NADH + 2 Nitric oxide + 2 O2 → H+ + NAD+ + 2 Nitrate | cytosol | 1.14.12.17 | WP_025859856.1 | -
NO3R3pp: Nitrate reductase (Cytochrome c) periplasmic | 4 H+ [cytosol] + Nitrate [cytosol] + 2 Ferrocytochrome C [cytosol] → H2O [cytosol] + Nitrite [cytosol] + 2 H+ [periplasm] + 2 Ferricytochrome c [cytosol] | several | - | - | -
NOR_syn: Ferredoxin-Nitrite Reductase | 8 H+ + Nitrite + 6 Reduced ferredoxin → 2 H2O + Ammonium + 6 Oxidized ferredoxin | cytosol | 1.7.7.1 | - | -
NODOy: Nitric oxide dioxygenase | NADPH + 2 Nitric oxide + 2 O2 → H+ + NADP+ + 2 Nitrate | cytosol | 1.14.12.17 | WP_025859856.1 | -

Genes: WP_025859878.1, WP_025861078.1, WP_025861557.1, WP_025860999.1, WP_025859856.1